Organism: Rosa multiflora
Source: RmultifloraCyc enzyme list, placed on PMN pathways by enzyme name (computationally predicted pathway/genome database)

Reactions in order:
1. castasterone + 3'-phosphoadenylyl-sulfate => a castasterone-sulfate + adenosine 3',5'-bisphosphate (EC 2.8.2)
   no enzyme is linked to this step in the database
2. brassinolide + 3'-phosphoadenylyl-sulfate => a brassinolide sulfate + adenosine 3',5'-bisphosphate (EC 2.8.2)
   no enzyme is linked to this step in the database
3. brassinolide + UDP-α-D-glucose => brassinolide-23-O-glucoside + UDP + H+ (EC 2.4.1)
   no enzyme is linked to this step in the database
4. castasterone + UDP-α-D-glucose => castasterone-23-O-glucoside + UDP + H+ (EC 2.4.1)
   no enzyme is linked to this step in the database
5. brassinolide + dioxygen + a reduced two electron carrier => 26-hydroxybrassinolide + H2O + an oxidized electron carrier
   enzyme: brassinolide C-26 hydroxylase, encoded by RMU_SC0014374.1_G000005, RMU_SC0014374.1_G000006, RMU_SC0014374.1_G000013, RMU_SC0014374.1_G000014, RMU_SC0000197.1_G000024, RMU_SC0016549.1_G000002, RMU_SC0017154.1_G000001, RMU_SC0017155.1_G000001, RMU_SC0005580.1_G000013, RMU_SC0000591.1_G000003, RMU_SC0001629.1_G000025, RMU_SC0002137.1_G000006, RMU_SC0002137.1_G000014, RMU_CO7978254.1_G000001, RMU_SC0002472.1_G000002, RMU_SC0002472.1_G000012, RMU_SC0002472.1_G000017, RMU_SC0002472.1_G000034, RMU_SC0002472.1_G000040, RMU_SC0002472.1_G000051, RMU_SC0002638.1_G000010, RMU_SC0002638.1_G000030, RMU_SC0002638.1_G000037, RMU_SC0008352.1_G000001, RMU_SC0008352.1_G000002, RMU_SC0002832.1_G000011, RMU_SC0002832.1_G000012, RMU_SC0009431.1_G000011, RMU_CO8226539.1_G000001, RMU_SC0004226.1_G000008, RMU_SC0004226.1_G000009, RMU_SC0011080.1_G000006, RMU_CO8349613.1_G000001, RMU_SC0012587.1_G000008, RMU_SC0012587.1_G000009, RMU_SSC0000330.1_G000021, RMU_SSC0000330.1_G000022
6. castasterone + dioxygen + a reduced two electron carrier => 26-hydroxycastasterone + H2O + an oxidized electron carrier (EC 1.14.14)
   enzyme: castasterone C-26 hydroxylase, encoded by RMU_SC0014374.1_G000005, RMU_SC0014374.1_G000006, RMU_SC0014374.1_G000013, RMU_SC0014374.1_G000014, RMU_SC0000197.1_G000024, RMU_SC0016549.1_G000002, RMU_SC0017154.1_G000001, RMU_SC0017155.1_G000001, RMU_SC0005580.1_G000013, RMU_SC0000591.1_G000003, RMU_SC0001629.1_G000025, RMU_SC0002137.1_G000006, RMU_SC0002137.1_G000014, RMU_CO7978254.1_G000001, RMU_SC0002472.1_G000002, RMU_SC0002472.1_G000012, RMU_SC0002472.1_G000017, RMU_SC0002472.1_G000034, RMU_SC0002472.1_G000040, RMU_SC0002472.1_G000051, RMU_SC0002638.1_G000010, RMU_SC0002638.1_G000030, RMU_SC0002638.1_G000037, RMU_SC0008352.1_G000001, RMU_SC0008352.1_G000002, RMU_SC0002832.1_G000011, RMU_SC0002832.1_G000012, RMU_SC0009431.1_G000011, RMU_CO8226539.1_G000001, RMU_SC0004226.1_G000008, RMU_SC0004226.1_G000009, RMU_SC0011080.1_G000006, RMU_CO8349613.1_G000001, RMU_SC0012587.1_G000008, RMU_SC0012587.1_G000009, RMU_SSC0000330.1_G000021, RMU_SSC0000330.1_G000022

Genes (37): RMU_SC0014374.1_G000005, RMU_SC0014374.1_G000006, RMU_SC0014374.1_G000013, RMU_SC0014374.1_G000014, RMU_SC0000197.1_G000024, RMU_SC0016549.1_G000002, RMU_SC0017154.1_G000001, RMU_SC0017155.1_G000001, RMU_SC0005580.1_G000013, RMU_SC0000591.1_G000003, RMU_SC0001629.1_G000025, RMU_SC0002137.1_G000006, RMU_SC0002137.1_G000014, RMU_CO7978254.1_G000001, RMU_SC0002472.1_G000002, RMU_SC0002472.1_G000012, RMU_SC0002472.1_G000017, RMU_SC0002472.1_G000034, RMU_SC0002472.1_G000040, RMU_SC0002472.1_G000051, RMU_SC0002638.1_G000010, RMU_SC0002638.1_G000030, RMU_SC0002638.1_G000037, RMU_SC0008352.1_G000001, RMU_SC0008352.1_G000002, RMU_SC0002832.1_G000011, RMU_SC0002832.1_G000012, RMU_SC0009431.1_G000011, RMU_CO8226539.1_G000001, RMU_SC0004226.1_G000008, RMU_SC0004226.1_G000009, RMU_SC0011080.1_G000006, RMU_CO8349613.1_G000001, RMU_SC0012587.1_G000008, RMU_SC0012587.1_G000009, RMU_SSC0000330.1_G000021, RMU_SSC0000330.1_G000022

This is the pathway brassinosteroids inactivation

Identifier: PWY-6546
Pathway class: Metabolite Inactivation; Metabolic Clusters; Plant Hormone Degradation
Linked pathways: brassinolide -> brassinosteroid biosynthesis II -> brassinosteroid biosynthesis I; castasterone -> brassinosteroid biosynthesis II -> brassinosteroid biosynthesis I
Evidence in the reference record: experimental
References: PMID 14605216, 16214889

Summary (from the reference record of this pathway):
Brassinosteroids (BR) are growth-promoting plant hormones. Brassinolide is the most active BR, whereas 26-hydroxybrassinolide is an inactive hormone [PMID 14605216]. Two CYP450s have been identified in Arabidopsis to inactivate BR, however via different biochemical mechanisms. CYP734A1 (previously called CYP72B1) was shown, biochemically and genetically, to be a C-26 hydroxylase that inactivates BR by converting brassinolide and castasteron to 26-hydroxybrassinolide and 26-hydroxycastasterone, respectively [PMID 14605216]. CYP72C1 is a homolog of CYP734A1. Although metabolite analysis of CYP72C1 over-expression mutant indicated that brassinolide, castasterone, 6-deoxocastasterone, 3-dehydro-6-deoxoteasterone, 6-deoxotyphasterol and typhasterol are all potential substrates of CYP72C1, no corresponding C-26 hydroxylation products was found [PMID 15773851]. The mode of action for CYP72C1 is unclear. In addition to 26-hydroxylation, BR may be inactivated by 23-O-glucosulation. Over-expression of the Arabidopsis UDP-glucosyltransferase UGT73C5 in Arabidopsis plants led to BR-deficient phenotypes. Feeding the UGT73C5-overexpressing plants with castasterone (CS) and brassinolide (BL) caused a two orders of magnitude increase of 23-O-glucosides of CS and BL. The results suggested a role of glucosylation by UGT73C5 in BR homeostasis [PMID 16214889]. A brassinosteroid sulfotransferase activity was also found in Arabidopsis which indicating another possible route of BR-inactivation [PMID 17039368].
